Organism: Arabidopsis thaliana
Source: PlantRegMap
Method: promoter motif matches that lie in conserved elements or pass the FunTFBS conservation filter

Targets with a functional binding site (FunTFBS) (58):
AT5G15070, AT1G20070, AT3G53370, AT3G24180, AT5G58020, AT5G23027, AT3G14880, GAMMA-TIP, MOS11, AT1G11655, AT5G51260, APRL6, HS1, AT5G67610, AT4G25672, AT3G13880, TIM23-1, NET1D, AT3G15670, MLO11, AT5G40540, MYB42, AT5G56880, AT2G23945, AT5G16650,
AT5G57100, AT5G33421, TPR2, PIP5K9, AT1G74055, FBS1, AT1G15870, RHD3, AT4G35720, CKX4, BAM1, IMPA-7, MSL3, AT5G15060, EMB1674, CRSH, BT3, AT1G74050, CPL3, LSF1, TCP10, AT3G55720, PRHA, NOXY2, AT4G25670,
AT4G28140, AT4G33467, AT5G02650, AT4G33500, AT1G01990, SLK1, LEA7, AT5G66053

Targets with a motif in a conserved element (279):
A/N-InvF, AARE, ABCF1, ADF6, AFP2, AGF1, AGO10, AOC3, AOR, AP4.3A, APC3, APR2, APX6, ARF1A1C, AT1G01870, AT1G02490, AT1G05280, AT1G06270, AT1G07480, AT1G08950, AT1G12423, AT1G12440, AT1G12500, AT1G14590, AT1G16220,
AT1G17615, AT1G20030, AT1G21975, AT1G23220, AT1G23750, AT1G25422, AT1G27200, AT1G30475, AT1G30870, AT1G34160, AT1G34580, AT1G48170, AT1G54260, AT1G55220, AT1G55265, AT1G62181, AT1G64618, AT1G71530, AT1G71730, AT1G71740, AT1G71780, AT1G73020, AT1G74470, AT1G76970, AT1G77680,
AT2G04230, AT2G07672, AT2G07728, AT2G15950, AT2G15960, AT2G21040, AT2G21195, AT2G22080, AT2G22890, AT2G26600, AT2G26690, AT2G29430, AT2G31690, AT2G31930, AT2G40800, AT2G42170, AT2G42230, AT2G42240, AT2G42320, AT2G43460, AT2G44770, AT2G46190, AT2G47850, AT3G01142, AT3G01620,
AT3G02120, AT3G07910, AT3G10680, AT3G21215, AT3G21755, AT3G24612, AT3G24614, AT3G24615, AT3G24860, AT3G25990, AT3G49370, AT3G50764, AT3G51940, AT3G53040, AT3G56880, AT3G56930, AT3G59470, AT3G60340, AT3G60805, AT3G60810, AT3G60950, AT3G61030, AT3G63070, AT4G00040, AT4G00980,
AT4G01400, AT4G09649, AT4G10030, AT4G13245, AT4G15260, AT4G16940, AT4G17760, AT4G19010, AT4G19190, AT4G20030, AT4G23520, AT4G24370, AT4G24380, AT4G25585, AT4G28260, AT4G29000, AT4G29640, AT4G30740, AT4G31460, AT4G36105, AT4G36390, AT4G36550, AT4G36580, AT4G36960, AT4G37520,
AT4G38140, AT4G38760, AT4G39952, AT5G01200, AT5G02870, AT5G04480, AT5G05100, AT5G05220, AT5G05800, AT5G07315, AT5G07400, AT5G08505, AT5G09770, AT5G10700, AT5G10710, AT5G11650, AT5G11720, AT5G11990, AT5G12310, AT5G12320, AT5G13100, AT5G18220, AT5G22540, AT5G22545, AT5G28660,
AT5G37130, AT5G42070, AT5G42470, AT5G44530, AT5G45910, AT5G45920, AT5G46730, AT5G47330, AT5G53050, AT5G54165, AT5G54170, AT5G57300, AT5G57310, AT5G57710, AT5G58450, AT5G59020, AT5G59480, AT5G66060, ATMG00640, ATMG01050, ATMRK1, ATP-PRT2, ATPD, BAP2, BBM,
BIOF, BUB3.2, CCoAOMT1, CDKB1;2, CESA5, CMPG2, CMT2, CP29, CPB, CSLD5, CSLG3, CSTF77, cwINV4, CXIP1, CYCB2;4, DEG2, DGL, DI21, DiT1, EIF3C, ELI3-2, ERF3, ERF38, ERF53, ERF7,
ETC1, EXO70H4, FC2, FRS4, FTRA1, GATL5, GAUT15, GC4, GSTU7, HAC5, HOG1, HSF1, HVA22D, HVA22E, IAA6, IDD11, LAS, LEJ1, LOX4, MAT3, MBD6, MIZ1, MORF1, MSH3, MYB11,
MYB120, MYB97, NAP7, NF-YC1, NFU4, NIMIN-2, NodGS, NOL, NRPE3B, NTMC2T5.2, NUDT8, OFP8, PAR1, PDE338, PETE1, PGPS2, PP2-A1, PP2C5, PRMT11, PRP39, PTAC18, PUB8, PYD1, RDR1, RID3,
ROPGEF3, RPL18, RSH2, RUS1, RUS2, SCL13, SDR5, SNOR37-2, SOB3, SQS2, SS3, TBL24, TET2, TFIIB, TH1, THO5, TKL, TLP2, TOC1, TOC120, TOM22-I, TPR16, TRX z, TRX5, TTL4,
UGT85A4, VPS46.2, WAG1, WOX7

Regulon: ORA47 targets
Transcription factor gene: AT1G74930
Family: ERF
Product: Integrase-type DNA-binding superfamily protein
